MapMan bin: Coenzyme metabolism > molybdenum cofactor biosynthesis > modification
Species: Glycine max
Database: MapMan bin assignment (MapMan store resource 533)
Identifier: 7.1.4
Parent bin: Coenzyme metabolism > molybdenum cofactor biosynthesis
Child terms with annotated genes: Coenzyme metabolism > molybdenum cofactor biosynthesis > modification > molybdopterin sulfurase (ABA3) (1)

Coenzyme metabolism > molybdenum cofactor biosynthesis > modification > molybdopterin sulfurase (ABA3) (1):
LOC100787334
